A KEGG organism pathway
Organism: Passer montanus (Eurasian tree sparrow) (Eukaryotes > Animals > Birds > Passeriformes)
Projected from a reference pathway through KEGG orthologs, so not all of it need apply to this organism.

## Reaction sequence 1
1. L-Ornithine <=> L-Glutamate 5-semialdehyde. L-Ornithine + 2-Oxoglutarate <=> L-Glutamate 5-semialdehyde + L-Glutamate (R00667, EC 2.6.1.13). Catalysed by ornithine--oxo-acid transaminase: OAT (120512753).
2. L-Glutamate 5-semialdehyde <=> (S)-1-Pyrroline-5-carboxylate. L-Glutamate 5-semialdehyde <=> (S)-1-Pyrroline-5-carboxylate + H2O (R03314). Non-enzymatic.
3. (S)-1-Pyrroline-5-carboxylate <=> L-Proline. L-Proline + NAD+ <=> (S)-1-Pyrroline-5-carboxylate + NADH + H+ (R01248, EC 1.5.1.2). Catalysed by pyrroline-5-carboxylate reductase: PYCR3 (120504556), PYCR1 (120505494). Alternatively: L-Proline + NADP+ <=> (S)-1-Pyrroline-5-carboxylate + NADPH + H+ (R01251, EC 1.5.1.2). Catalysed by pyrroline-5-carboxylate reductase: PYCR3, PYCR1.
4. L-Proline => (S)-1-Pyrroline-5-carboxylate. L-Proline + Quinone <=> (S)-1-Pyrroline-5-carboxylate + Hydroquinone (R01253, EC 1.5.5.2). Catalysed by proline dehydrogenase: 120510209.

## Reaction sequence 2
1. L-Arginine <=> Guanidinoacetate. L-Arginine + Glycine <=> L-Ornithine + Guanidinoacetate (R00565, EC 2.1.4.1). Catalysed by glycine amidinotransferase: GATM (120508814).
2. Guanidinoacetate => Creatine. S-Adenosyl-L-methionine + Guanidinoacetate <=> S-Adenosyl-L-homocysteine + Creatine (R01883, EC 2.1.1.2). Catalysed by guanidinoacetate N-methyltransferase: GAMT (120513507).
3. Creatine => Phosphocreatine. ATP + Creatine <=> ADP + Phosphocreatine (R01881, EC 2.7.3.2). Catalysed by creatine kinase: CKMT2 (120496156), CKB (120503746), CKMT1A (120509013); creatine kinase M-type: 120496152, 120503060.
4. Phosphocreatine => Creatinine. Phosphocreatine <=> Creatinine + Orthophosphate (R07420). Non-enzymatic.

## Reaction sequence 3
1. L-Glutamate => L-Glutamyl 5-phosphate. ATP + L-Glutamate <=> ADP + L-Glutamyl 5-phosphate (R00239, EC 2.7.2.11). Catalysed by delta-1-pyrroline-5-carboxylate synthetase: ALDH18A1 (120512729).
2. L-Glutamyl 5-phosphate => L-Glutamate 5-semialdehyde. L-Glutamate 5-semialdehyde + Orthophosphate + NADP+ <=> L-Glutamyl 5-phosphate + NADPH + H+ (R03313, EC 1.2.1.41). Catalysed by delta-1-pyrroline-5-carboxylate synthetase: ALDH18A1.
3. L-Glutamate 5-semialdehyde <=> (S)-1-Pyrroline-5-carboxylate. L-Glutamate 5-semialdehyde <=> (S)-1-Pyrroline-5-carboxylate + H2O (R03314). Non-enzymatic.
4. (S)-1-Pyrroline-5-carboxylate <=> L-Proline. Reaction R01251 (PYCR3, PYCR1), as in step 3 of reaction sequence 1.

## Reaction sequence 4
1. L-Arginine => L-Ornithine. L-Arginine + H2O <=> L-Ornithine + Urea (R00551, EC 3.5.3.1). Catalysed by arginase: ARG2 (120500265).
2. L-Ornithine => Putrescine. L-Ornithine <=> Putrescine + CO2 (R00670, EC 4.1.1.17). Catalysed by ornithine decarboxylase: ODC1 (120505294).

## Reaction sequence 5 (genes listed for only part of it)
1. Putrescine => N-Acetylputrescine. Reaction R01156. No gene is listed for this step.
2. N-Acetylputrescine => N4-Acetylaminobutanal. N-Acetylputrescine + H2O + Oxygen <=> N4-Acetylaminobutanal + Ammonia + Hydrogen peroxide (R04025, EC 1.4.3.4). Catalysed by monoamine oxidase: MAOB (120511852), 120511861.
3. N4-Acetylaminobutanal => 4-Acetamidobutanoate. N4-Acetylaminobutanal + NAD+ + H2O <=> 4-Acetamidobutanoate + NADH + H+ (R05050, EC 1.2.1.3). Catalysed by aldehyde dehydrogenase (NAD+): 120507694, ALDH3A2 (120507706), ALDH2 (120509795); aldehyde dehydrogenase family 9 member A1: ALDH9A1 (120512203); aldehyde dehydrogenase family 7 member A1: ALDH7A1 (120513570).
4. 4-Acetamidobutanoate => 4-Aminobutanoate. Reaction R01987. No gene is listed for this step.

## Reaction sequence 6 (genes listed for only part of it)
1. L-Arginine => Agmatine. L-Arginine <=> Agmatine + CO2 (R00566, EC 4.1.1.19). Catalysed by arginine decarboxylase: AZIN2 (120513799).
2. Agmatine => Putrescine. Reaction R01157. No gene is listed for this step.
3. New starting compound: S-Adenosyl-L-methionine => S-Adenosylmethioninamine. S-Adenosyl-L-methionine + H+ <=> S-Adenosylmethioninamine + CO2 (R00178, EC 4.1.1.50). Catalysed by S-adenosylmethionine decarboxylase: AMD1 (120510561).
4. S-Adenosylmethioninamine + Putrescine => Spermidine. S-Adenosylmethioninamine + Putrescine <=> 5'-Methylthioadenosine + Spermidine (R01920, EC 2.5.1.16). Catalysed by spermidine synthase: SRM (120496787).

## Further reactions
* L-Glutamate 5-semialdehyde => L-Glutamate. L-Glutamate 5-semialdehyde + NADP+ + H2O <=> L-Glutamate + NADPH + H+ (R13148, EC 1.2.1.88). Catalysed by 1-pyrroline-5-carboxylate dehydrogenase: ALDH4A1 (120499428).
* L-Arginine => N(omega)-Hydroxyarginine. L-Arginine + Oxygen + NADPH + H+ <=> N(omega)-Hydroxyarginine + NADP+ + H2O (R00558, EC 1.14.13.39). Catalysed by nitric-oxide synthase, brain: NOS1 (120510300); nitric-oxide synthase, inducible: NOS2 (120507736); nitric-oxide synthase, endothelial: NOS3 (120510540).
* N(omega)-Hydroxyarginine => Nitric oxide. NADPH + 2 N(omega)-Hydroxyarginine + 2 Oxygen + H+ <=> NADP+ + 2 Nitric oxide + 2 L-Citrulline + 2 H2O (R00111, EC 1.14.13.39). Catalysed by nitric-oxide synthase, brain: NOS1; nitric-oxide synthase, inducible: NOS2; nitric-oxide synthase, endothelial: NOS3.
* 4-Guanidinobutanoate <=> 4-Aminobutanoate. 4-Guanidinobutanoate + H2O <=> 4-Aminobutanoate + Urea (R01990, EC 3.5.3.7). Catalysed by taurocyamine/4-guanidinobutanoate/3-guanidinopropanoate hydrolase: AGMAT (120499400).
* 4-Aminobutanoate => 4-Guanidinobutanoate. L-Arginine + 4-Aminobutanoate <=> L-Ornithine + 4-Guanidinobutanoate (R01989, EC 2.1.4.1). Catalysed by glycine amidinotransferase: GATM.
* 4-Aminobutanoate <=> Homocarnosine. ATP + L-Histidine + 4-Aminobutanoate <=> ADP + Orthophosphate + Homocarnosine (R01991, EC 6.3.2.11). Catalysed by carnosine synthase: CARNS1 (120499578).
* 4-Aminobutanoate => Homocarnosine. Homocarnosine + H2O <=> 4-Aminobutanoate + L-Histidine (R01992, EC 3.4.13.18, 3.4.13.20). Catalysed by beta-Ala-His dipeptidase: CNDP1 (120503051); cytosolic nonspecific dipeptidase: CNDP2 (120503028).
* Putrescine => 4-Aminobutyraldehyde. Putrescine + Oxygen + H2O <=> 4-Aminobutyraldehyde + Ammonia + Hydrogen peroxide (R01151, EC 1.4.3.22). Catalysed by diamine oxidase: AOC1 (120510541).
* 4-Aminobutyraldehyde => 4-Aminobutanoate. 4-Aminobutyraldehyde + NADP+ + H2O <=> 4-Aminobutanoate + NADPH + H+ (R01986, EC 1.2.1.3). Catalysed by aldehyde dehydrogenase (NAD+): 120507694, ALDH3A2, ALDH2; aldehyde dehydrogenase family 9 member A1: ALDH9A1; aldehyde dehydrogenase family 7 member A1: ALDH7A1.
* 4-Aminobutyraldehyde => 4-Aminobutanoate. 4-Aminobutyraldehyde + NAD+ + H2O <=> 4-Aminobutanoate + NADH + H+ (R02549, EC 1.2.1.3). Catalysed by aldehyde dehydrogenase (NAD+): 120507694, ALDH3A2, ALDH2; aldehyde dehydrogenase family 9 member A1: ALDH9A1; aldehyde dehydrogenase family 7 member A1: ALDH7A1.
* Putrescine => N-Acetylputrescine. Acetyl-CoA + Putrescine <=> CoA + N-Acetylputrescine (R01154, EC 2.3.1.57). Catalysed by diamine N-acetyltransferase: SAT1 (120504625).
* S-Adenosylmethioninamine + Spermidine => Spermine. S-Adenosylmethioninamine + Spermidine <=> 5'-Methylthioadenosine + Spermine (R02869, EC 2.5.1.22). Catalysed by spermine synthase: SMS (120504616).
* Spermine => Spermidine. Spermine + Oxygen + H2O <=> Spermidine + 3-Aminopropanal + Hydrogen peroxide (R09076, EC 1.5.3.16). Catalysed by spermine oxidase: SMOX (120509295).
* L-Glutamate 5-semialdehyde => L-Glutamate. L-Glutamate 5-semialdehyde + NAD+ + H2O <=> L-Glutamate + NADH + H+ (R00245, EC 1.2.1.88). Catalysed by 1-pyrroline-5-carboxylate dehydrogenase: ALDH4A1.
* (S)-1-Pyrroline-5-carboxylate => L-Glutamate. (S)-1-Pyrroline-5-carboxylate + NAD+ + 2 H2O <=> L-Glutamate + NADH + H+ (R00707, EC 1.2.1.88). Catalysed by 1-pyrroline-5-carboxylate dehydrogenase: ALDH4A1.
* L-Proline => Hydroxyproline. L-Proline + 2-Oxoglutarate + Oxygen <=> Hydroxyproline + Succinate + CO2 (R01252, EC 1.14.11.2). Catalysed by prolyl 4-hydroxylase: P4HA3 (120496493), P4HA2 (120498594), P4HA1 (120501049).
* L-1-Pyrroline-3-hydroxy-5-carboxylate => Hydroxyproline. Hydroxyproline + NAD+ <=> L-1-Pyrroline-3-hydroxy-5-carboxylate + NADH + H+ (R03291, EC 1.5.1.2). Catalysed by pyrroline-5-carboxylate reductase: PYCR3, PYCR1.
* L-1-Pyrroline-3-hydroxy-5-carboxylate => Hydroxyproline. Hydroxyproline + NADP+ <=> L-1-Pyrroline-3-hydroxy-5-carboxylate + NADPH + H+ (R03293, EC 1.5.1.2). Catalysed by pyrroline-5-carboxylate reductase: PYCR3, PYCR1.
* L-4-Hydroxyglutamate semialdehyde => L-erythro-4-Hydroxyglutamate. L-erythro-4-Hydroxyglutamate + NADH + H+ <=> L-4-Hydroxyglutamate semialdehyde + NAD+ + H2O (R05051, EC 1.2.1.88). Catalysed by 1-pyrroline-5-carboxylate dehydrogenase: ALDH4A1.
* L-erythro-4-Hydroxyglutamate => (4R)-4-Hydroxy-2-oxoglutarate. L-erythro-4-Hydroxyglutamate + 2-Oxoglutarate <=> (4R)-4-Hydroxy-2-oxoglutarate + L-Glutamate (R05052, EC 2.6.1.1). Catalysed by aspartate aminotransferase, cytoplasmic: GOT1 (120502110); aspartate aminotransferase, mitochondrial: GOT2 (120508053).
* (4R)-4-Hydroxy-2-oxoglutarate => Glyoxylate + Pyruvate. (4R)-4-Hydroxy-2-oxoglutarate <=> Pyruvate + Glyoxylate (R00471, EC 4.1.3.16). Catalysed by 4-hydroxy-2-oxoglutarate aldolase: HOGA1 (120502206).
* L-1-Pyrroline-3-hydroxy-5-carboxylate => L-erythro-4-Hydroxyglutamate. L-1-Pyrroline-3-hydroxy-5-carboxylate + NAD+ + 2 H2O <=> L-erythro-4-Hydroxyglutamate + NADH + H+ (R04444, EC 1.2.1.88). Catalysed by 1-pyrroline-5-carboxylate dehydrogenase: ALDH4A1.
* L-1-Pyrroline-3-hydroxy-5-carboxylate => L-erythro-4-Hydroxyglutamate. L-1-Pyrroline-3-hydroxy-5-carboxylate + NADP+ + 2 H2O <=> L-erythro-4-Hydroxyglutamate + NADPH + H+ (R04445, EC 1.2.1.88). Catalysed by 1-pyrroline-5-carboxylate dehydrogenase: ALDH4A1.
* D-Proline => 1-Pyrroline-2-carboxylate. D-Proline + Oxygen <=> 1-Pyrroline-2-carboxylate + Hydrogen peroxide (R02894, EC 1.4.3.3). Catalysed by D-amino-acid oxidase: DAO (120509777).
* Peptide => L-Proline. Peptide + H2O <=> L-Proline + Peptide (R00135, EC 3.4.11.5). Catalysed by cytosol aminopeptidase: LAP3 (120497395).
* trans-3-Hydroxy-L-proline => 1-Pyrroline-2-carboxylate. trans-3-Hydroxy-L-proline <=> 1-Pyrroline-2-carboxylate + H2O (R04374, EC 4.2.1.77). Catalysed by trans-L-3-hydroxyproline dehydratase: L3HYPDH (120513519).

Name of this pathway: Arginine and proline metabolism - Passer montanus (Eurasian tree sparrow)
KEGG pathway pmoa00330
Class: Metabolism > Amino acid metabolism

## Modules complete in this genome
* Polyamine biosynthesis, arginine => ornithine => putrescine (M00134)
* GABA biosynthesis, eukaryotes, putrescine => GABA (M00135)
* Creatine pathway (M00047)
* Proline biosynthesis, glutamate => proline (M00015)
* Proline degradation, proline => glutamate (M00970)
* Proline metabolism (M00972)
